Organism: Avicennia marina
Source: MapMan bin assignment (PLAZA 5.0)

Genes assigned to this bin (2):
- MSTRG.13759
- MSTRG.1981

MapMan bin: Vesicle trafficking > post-Golgi trafficking > clathrin coated vesicle (CCV) machinery > AP-2 cargo adaptor complex > medium subunit mu (AP2M)
Identifier: 22.3.1.3.3
Parent bin: Vesicle trafficking > post-Golgi trafficking > clathrin coated vesicle (CCV) machinery > AP-2 cargo adaptor complex
